UDP-N-acetylmuramoyl-pentapeptide biosynthesis III (meso-diaminopimelate containing) in Aureococcus anophagefferens
Subsystem of phaeogem Aureococcus anophagefferens, a genome-scale metabolic model of Aureococcus anophagefferens. It holds 5 reactions and 4 genes.

1. D-AlanineD-Alanine ligase (ADP-forming)
   2 D-alanine + ATP -> H+ + D-alanyl-D-alanine + phosphate + ADP  (cytosol)
   Genes: EGB09754

2. UDP-N-acetylmuramoyl-L-alanyl-D-glutamate:meso-2,6-
   UDP-N-acetyl-α-D-muramoyl-L-alanyl-D-glutamate + meso-diaminopimelate + ATP -> H+ + UDP-N-acetyl-α-D-muramoyl-L-alanyl-γ-D-glutamyl-meso-2,6-diaminopimelate + phosphate + ADP  (cytosol)
   Genes: EGB02420

3. Phosphoenolpyruvate:UDP-N-acetyl-D-glucosamine
   UDP-N-acetyl-α-D-glucosamine + phosphoenolpyruvate -> UDP-N-acetyl-α-D-glucosamine-enolpyruvate + phosphate  (cytosol)
   Genes: (EGB08916) or (EGB09108)

4. UDP-N-acetylmuramate:NADP+ oxidoreductase
   H+ + NADPH + UDP-N-acetyl-α-D-glucosamine-enolpyruvate -> NADP+ + UDP-N-acetyl-α-D-muramate  (cytosol)
   Genes: EGB09754

5. UDP-N-acetylmuramate:L-alanine ligase (ADP-forming)
   L-alanine + UDP-N-acetyl-α-D-muramate + ATP -> H+ + UDP-N-acetyl-α-D-muramoyl-L-alanine + phosphate + ADP  (cytosol)
   Genes: EGB09754

Genes: EGB09754, EGB02420, EGB08916, EGB09108